DNA replication in Buttiauxella noackiae ATCC 51607

Class: Genetic information processing. Proteins placed by automatic annotation (unreviewed entries).

Member: ribonucleoside-diphosphate reductase (EC 1.17.4.1). Genes: M979_2569 (A0A1B7HLP8), M979_2568 (A0A1B7HLQ0), M979_0450 (A0A1B7HZS2)
  a 2'-deoxyribonucleoside 5'-diphosphate + [thioredoxin]-disulfide + H2O = a ribonucleoside 5'-diphosphate + [thioredoxin]-dithiol [RHEA:23252]
Other members. Genes: M979_0449 (A0A1B7HZR5)
